# Citrate cycle (TCA cycle) - Utexia brackfieldae
KEGG pathway ubr00020
Organism: Utexia brackfieldae (Prokaryotes > Bacteria > other Gammaproteobacteria > Utexia)
Derived from the reference map by orthology, which does not show that the pathway is active here.
Only part of this genome's gene assignments is listed here.
Class: Metabolism > Carbohydrate metabolism

Pyruvate oxidation, pyruvate => acetyl-CoA (module M00307, complete in this genome)
1. Pyruvate + Thiamin diphosphate => 2-(alpha-Hydroxyethyl)thiamine diphosphate. Pyruvate + Thiamin diphosphate <=> 2-(alpha-Hydroxyethyl)thiamine diphosphate + CO2 (R00014, EC 1.2.4.1). Catalysed by pyruvate dehydrogenase E1 component: aceE (RHO15_08515).
2. 2-(alpha-Hydroxyethyl)thiamine diphosphate + Enzyme N6-(lipoyl)lysine <=> [Dihydrolipoyllysine-residue acetyltransferase] S-acetyldihydrolipoyllysine + Thiamin diphosphate (R03270, EC 1.2.4.1). Catalysed by pyruvate dehydrogenase E1 component: aceE.
3. [Dihydrolipoyllysine-residue acetyltransferase] S-acetyldihydrolipoyllysine <=> Acetyl-CoA + Enzyme N6-(dihydrolipoyl)lysine. Reaction R02569.
- Alternative to steps 1-3: Pyruvate => Acetyl-CoA. Pyruvate + CoA + NAD+ <=> Acetyl-CoA + CO2 + NADH + H+ (R00209, EC 1.2.1.104). Catalysed by pyruvate dehydrogenase E1 component: aceE; dihydrolipoyl dehydrogenase: lpdA (RHO15_08505). Alternatively: 2 Reduced ferredoxin + Acetyl-CoA + CO2 + 2 H+ <=> 2 Oxidized ferredoxin + Pyruvate + CoA (R01196, EC 1.2.7.1). Catalysed by pyruvate-ferredoxin/flavodoxin oxidoreductase: nifJ (RHO15_07685). Alternatively: Pyruvate + CoA + Oxidized flavodoxin <=> Acetyl-CoA + CO2 + Reduced flavodoxin (R10866, EC 1.2.8.1). Catalysed by pyruvate-ferredoxin/flavodoxin oxidoreductase: nifJ.
4. Enzyme N6-(dihydrolipoyl)lysine <=> Enzyme N6-(lipoyl)lysine. Enzyme N6-(dihydrolipoyl)lysine + NAD+ <=> Enzyme N6-(lipoyl)lysine + NADH + H+ (R07618, EC 1.8.1.4). Catalysed by dihydrolipoyl dehydrogenase: lpdA.

Citrate cycle, first carbon oxidation, oxaloacetate => 2-oxoglutarate (module M00010, complete in this genome)
1. Oxaloacetate + Acetyl-CoA <=> Citrate. Citrate + CoA <=> Acetyl-CoA + H2O + Oxaloacetate (R00351, EC 2.3.3.5). Catalysed by 2-methylcitrate synthase: RHO15_09160.
2. Citrate <=> Isocitrate. Reaction R01325 then R01900 or R01324.
3. Isocitrate => 2-Oxoglutarate. Isocitrate + NADP+ <=> Oxalosuccinate + NADPH + H+ (R01899, EC 1.1.1.42). Catalysed by isocitrate dehydrogenase: icd (RHO15_09165). Then: Oxalosuccinate <=> 2-Oxoglutarate + CO2 (R00268, EC 1.1.1.42). Catalysed by isocitrate dehydrogenase: icd. Alternatively: Isocitrate + NADP+ <=> 2-Oxoglutarate + CO2 + NADPH + H+ (R00267, EC 1.1.1.42). Catalysed by isocitrate dehydrogenase: icd.

Further reactions
- Succinyl-CoA <=> Succinate. ATP + Succinate + CoA <=> ADP + Orthophosphate + Succinyl-CoA (R00405, EC 6.2.1.5). Catalysed by succinyl-CoA synthetase alpha subunit: sucD (RHO15_09085); succinyl-CoA synthetase beta subunit: sucC (RHO15_09090).
- Succinate <=> Fumarate. Quinone + Succinate <=> Hydroquinone + Fumarate (R02164, EC 1.3.5.1). Catalysed by succinate dehydrogenase subunit D: frdD (RHO15_02575).

Modules complete in this genome
- Citrate cycle, first carbon oxidation, oxaloacetate => 2-oxoglutarate (M00010)
- Pyruvate oxidation, pyruvate => acetyl-CoA (M00307)
